Heme O biosynthesis in Neolewinella aurantiaca

Class: Porphyrin-containing compound metabolism. Proteins placed by automatic annotation (unreviewed entries).

Sub-pathway: heme O from protoheme
Step 1 of 1: heme o synthase (EC 2.5.1.141). Genes: cyoE (FUA23_18390, A0A5C7FDK8)
  heme b + (2E,6E)-farnesyl diphosphate + H2O = Fe(II)-heme o + diphosphate [RHEA:28070]
